Xylan degradation in Serendipita vermifera MAFF 305830

Class: Glycan degradation. Proteins placed by automatic annotation (unreviewed entries).

Other members. Genes: M408DRAFT_31329 (A0A0C2VYD6), M408DRAFT_300246 (A0A0C2W5W6), M408DRAFT_25958 (A0A0C2WGW7), M408DRAFT_72169 (A0A0C2WKL2), M408DRAFT_304368 (A0A0C2WVS2), M408DRAFT_76833 (A0A0C2X2W6), M408DRAFT_72640 (A0A0C3APY7)
